Organism: Amanita muscaria Koide BX008. Proteins placed by automatic annotation (unreviewed entries).

Member: gluconokinase (EC 2.7.1.12). Genes: M378DRAFT_171290 (A0A0C2WM84)
  D-gluconate + ATP = 6-phospho-D-gluconate + ADP + H(+) [RHEA:19433]

Pathway: D-gluconate degradation (carbohydrate acid metabolism) in Amanita muscaria Koide BX008.
